Organism: Lacrimispora xylanisolvens. Proteins placed by automatic annotation (unreviewed entries).

Sub-pathway: L-glutamate 5-semialdehyde from L-glutamate
Step 1 of 2: glutamate 5-kinase (EC 2.7.2.11). Genes: proB (BXY41_10758, A0A2S6HR69)
  L-glutamate + ATP = L-glutamyl 5-phosphate + ADP [RHEA:14877]
Step 2 of 2: glutamate-5-semialdehyde dehydrogenase (EC 1.2.1.41). Genes: proA (BXY41_10755, A0A2S6HRH9)
  L-glutamate 5-semialdehyde + phosphate + NADP(+) = L-glutamyl 5-phosphate + NADPH + H(+) [RHEA:19541]

Sub-pathway: L-proline from L-glutamate 5-semialdehyde
Step 1 of 1: pyrroline-5-carboxylate reductase (EC 1.5.1.2). Genes: proC (BXY41_11393, A0A2S6HMS2)
  L-proline + NADP(+) = (S)-1-pyrroline-5-carboxylate + NADPH + 2 H(+) [RHEA:14109]
  L-proline + NAD(+) = (S)-1-pyrroline-5-carboxylate + NADH + 2 H(+) [RHEA:14105]

Pathway: L-proline biosynthesis (amino-acid biosynthesis) in Lacrimispora xylanisolvens.
